Carbohydrate-active enzymes of one genome, by CAZy family (locus or protein name [GenBank protein]).
Glycoside Hydrolases (GH) in 6 proteins; GlycosylTransferases (GT) in 32 proteins; Carbohydrate Esterases (CE) in 3 proteins; Carbohydrate-Binding Modules (CBM) in 4 proteins

GH32
  HUW74_07555 [WYD04368.1]
GH73
  HUW74_10050 [WYD04832.1]
GH77
  HUW74_05400 (MalQ) [WYD03965.1]
GH191
  HUW74_03225 [WYD05231.1]
GT1
  HUW74_09840 [WYD04790.1]
GT2
  HUW74_09830 [WYD04788.1]
  HUW74_03430 [WYD03598.1]
  HUW74_06750 [WYD04218.1]
  HUW74_10525 [WYD04922.1]
  HUW74_10555 [WYD04926.1]
  HUW74_07590 [WYD04375.1]
  HUW74_10620 [WYD04939.1]
  HUW74_10540 [WYD04924.1]
  HUW74_10595 [WYD04934.1]
GT4
  HUW74_07600 (fragment) [WYD05259.1]
  HUW74_07580 [WYD04373.1]
  HUW74_10615 [WYD04938.1]
  HUW74_07605 (fragment) [WYD04377.1]
GT4+CE4
  HUW74_08170 [WYD04485.1]
GT5
  HUW74_05375 [WYD03960.1]
GT9
  HUW74_03435 [WYD03599.1]
  HUW74_03450 [WYD03602.1]
  HUW74_06075 [WYD04090.1]
  HUW74_07595 [WYD04376.1]
  HUW74_03440 [WYD03600.1]
GT19
  HUW74_03905 (LpxB) [WYD03686.1]
GT28
  HUW74_01700 (MurG) [WYD03285.1]
GT30
  HUW74_10155 (TrmB) [WYD04852.1]
GT35
  HUW74_05395 [WYD03964.1]
GT51
  HUW74_03360 [WYD03584.1]
  HUW74_03815 (PbpC) [WYD03668.1]
GT101
  HUW74_07610 [WYD04378.1]
GT104
  HUW74_04695 (EarP) [WYD03830.1]
GT119
  HUW74_06295 (RodA) [WYD04132.1]
  HUW74_00005 [WYD02986.1]
GT121
  HUW74_07575 [WYD04372.1]
CE9
  HUW74_06955 (NagA) [WYD04258.1]
CE11
  HUW74_03885 (LpxC) [WYD03682.1]
CBM48+GH13
  HUW74_05390 (GlgB) [WYD03963.1]
  HUW74_05145 [WYD03914.1]
CBM50
  HUW74_02000 [WYD03339.1]
CBM50+CBM50
  HUW74_03120 [WYD03539.1]

This is Fusobacterium polymorphum SB006.